Proline biosynthesis in Halopenitus persicus CBA1233

Genome GCF_002355635.1 (Euryarchaeota); 4 of 4 orthologous groups present.

- ProB, Glutamate 5-kinase (COG0263; EC 2.7.2.11): CPZ00_RS13380 (WP_096391339.1, 282 aa)
- ProA, Gamma-glutamyl phosphate reductase (COG0014; EC 1.2.1.41): CPZ00_RS13375 (WP_096391338.1, 443 aa)
- ProC, Pyrroline-5-carboxylate reductase (COG0345; EC 1.5.1.2): CPZ00_RS13385 (WP_096391340.1, 258 aa)
- OCDMu, Ornithine cyclodeaminase (COG2423; EC 4.3.1.12): CPZ00_RS01995 (WP_096389180.1, 336 aa), CPZ00_RS11740 (WP_096391045.1, 355 aa), CPZ00_RS12395 (WP_096391157.1, 329 aa)
